Glyoxylate cycle in Corynebacterium tuscaniense

Class: Carbohydrate metabolism. Proteins placed by automatic annotation (unreviewed entries).

Sub-pathway: (S)-malate from isocitrate
Step 2 of 2: malate synthase (EC 2.3.3.9). Genes: glcB (CJ203_03600, A0A2N6T606)
  glyoxylate + acetyl-CoA + H2O = (S)-malate + CoA + H(+) [RHEA:18181]
